Glycosphingolipid biosynthesis - ganglio series - Salpingoeca rosetta
KEGG pathway sre00604
Organism: Salpingoeca rosetta (Eukaryotes > Protists > other Opisthokonta > Choanoflagellates)
Genes are placed on KEGG's reference pathway by orthology. The organism may not use every step.
Class: Metabolism > Glycan biosynthesis and metabolism

Reactions
* GM2 => GM3. GM2 + H2O <=> GM3 + N-Acetyl-D-galactosamine (R06004, EC 3.2.1.52). Catalysed by hexosaminidase: PTSG_01337, PTSG_03917, PTSG_05033, PTSG_09649, PTSG_11616, PTSG_11831.

Other genes on the map
* PTSG_03793: uncharacterized protein [K03372; EC 2.3.1.-]
